Organism: Homo sapiens

Predicted complexes listed under this subunit:
- [this subunit], PTPN18, PSTPIP2 [hu.MAP3]
- [this subunit], PSTPIP2 [hu.MAP2, hu.MAP3]

Subunit: PTPN12